A KEGG organism pathway
Organism: Spirosoma taeanense (Prokaryotes > Bacteria > Bacteroidota > Spirosoma)
Genes are placed on KEGG's reference pathway by orthology. The organism may not use every step.
Only part of this genome's gene assignments is listed here.

## Reaction sequence 1
1) 5-Phospho-alpha-D-ribose 1-diphosphate <=> 1-(5-Phospho-D-ribosyl)-ATP. 1-(5-Phospho-D-ribosyl)-ATP + Diphosphate <=> ATP + 5-Phospho-alpha-D-ribose 1-diphosphate (R01071, EC 2.4.2.17). Catalysed by ATP phosphoribosyltransferase: HNV11_14815.
2) 1-(5-Phospho-D-ribosyl)-ATP => Phosphoribosyl-AMP. 1-(5-Phospho-D-ribosyl)-ATP + H2O <=> Phosphoribosyl-AMP + Diphosphate (R04035, EC 3.6.1.31). Catalysed by phosphoribosyl-AMP cyclohydrolase / phosphoribosyl-ATP pyrophosphohydrolase: HNV11_23320.
3) Phosphoribosyl-AMP => 5-(5-Phospho-D-ribosylaminoformimino)-1-(5-phosphoribosyl)-imidazole-4-carboxamide. Phosphoribosyl-AMP + H2O <=> 5-(5-Phospho-D-ribosylaminoformimino)-1-(5-phosphoribosyl)-imidazole-4-carboxamide (R04037, EC 3.5.4.19). Catalysed by phosphoribosyl-AMP cyclohydrolase / phosphoribosyl-ATP pyrophosphohydrolase: HNV11_23320.
4) 5-(5-Phospho-D-ribosylaminoformimino)-1-(5-phosphoribosyl)-imidazole-4-carboxamide <=> N-(5'-Phospho-D-1'-ribulosylformimino)-5-amino-1-(5''-phospho-D-ribosyl)-4-imidazolecarboxamide (R04640, EC 5.3.1.16). Catalysed by phosphoribosylformimino-5-aminoimidazole carboxamide ribotide isomerase: hisA (HNV11_23035).
5) N-(5'-Phospho-D-1'-ribulosylformimino)-5-amino-1-(5''-phospho-D-ribosyl)-4-imidazolecarboxamide => D-erythro-1-(Imidazol-4-yl)glycerol 3-phosphate. N-(5'-Phospho-D-1'-ribulosylformimino)-5-amino-1-(5''-phospho-D-ribosyl)-4-imidazolecarboxamide + L-Glutamine <=> D-erythro-1-(Imidazol-4-yl)glycerol 3-phosphate + 1-(5'-Phosphoribosyl)-5-amino-4-imidazolecarboxamide + L-Glutamate (R04558, EC 4.3.2.10). Catalysed by imidazole glycerol-phosphate synthase subunit HisF: hisF (HNV11_23025); imidazole glycerol-phosphate synthase subunit HisH: hisH (HNV11_23040).
6) D-erythro-1-(Imidazol-4-yl)glycerol 3-phosphate => 3-(Imidazol-4-yl)-2-oxopropyl phosphate. D-erythro-1-(Imidazol-4-yl)glycerol 3-phosphate <=> 3-(Imidazol-4-yl)-2-oxopropyl phosphate + H2O (R03457, EC 4.2.1.19). Catalysed by imidazoleglycerol-phosphate dehydratase / histidinol-phosphatase: hisB (HNV11_18900).
7) 3-(Imidazol-4-yl)-2-oxopropyl phosphate <=> L-Histidinol phosphate. L-Histidinol phosphate + 2-Oxoglutarate <=> 3-(Imidazol-4-yl)-2-oxopropyl phosphate + L-Glutamate (R03243, EC 2.6.1.9). Catalysed by histidinol-phosphate aminotransferase: HNV11_01950, hisC (HNV11_14840), HNV11_17255.
8) L-Histidinol phosphate => L-Histidinol. L-Histidinol phosphate + H2O <=> L-Histidinol + Orthophosphate (R03013, EC 3.1.3.15). Catalysed by imidazoleglycerol-phosphate dehydratase / histidinol-phosphatase: hisB.
9) L-Histidinol => L-Histidinal. L-Histidinol + NAD+ <=> L-Histidinal + NADH + H+ (R03012, EC 1.1.1.23). Catalysed by histidinol dehydrogenase: hisD (HNV11_14820).
10) L-Histidinal => L-Histidine. L-Histidinal + H2O + NAD+ <=> L-Histidine + NADH + H+ (R01163, EC 1.1.1.23). Catalysed by histidinol dehydrogenase: hisD.

## Further reactions
  L-Histidine => Hercynine. L-Histidine + 3 S-Adenosyl-L-methionine + H+ <=> Hercynine + 3 S-Adenosyl-L-homocysteine (R01169, EC 2.1.1.44). Catalysed by L-histidine Nalpha-methyltransferase: egtD (HNV11_02835).
  Imidazole-4-acetaldehyde => Imidazole-4-acetate. Imidazole-4-acetaldehyde + NAD+ + H2O <=> Imidazole-4-acetate + NADH + H+ (R04065, EC 1.2.1.3). Catalysed by aldehyde dehydrogenase (NAD+): HNV11_13980.
  N-Methylhistamine => Methylimidazole acetaldehyde. N-Methylhistamine + H2O + Oxygen <=> Methylimidazole acetaldehyde + Ammonia + Hydrogen peroxide (R04674, EC 1.4.3.4). Catalysed by monoamine oxidase: HNV11_01955, HNV11_15275.

Name of this pathway: Histidine metabolism - Spirosoma taeanense
KEGG pathway stae00340
Class: Metabolism > Amino acid metabolism

## Modules complete in this genome
  Histidine biosynthesis, PRPP => histidine (M00026)
